# Predicted complex HMG20B-OVOL2
Organism: Homo sapiens
Complex Portal accession: CPX-13908

Components:
- OVOL2 (Transcription factor Ovo-like 2, UniProt Q9BRP0)
- HMG20B (SWI/SNF-related matrix-associated actin-dependent regulator of chromatin subfamily E member 1-related, UniProt Q9P0W2)

hu.MAP: huMAP3_00955.1
Evidence: machine learning method evidence used in automatic assertion (ECO:0008004)